L-proline biosynthesis in Actinomadura geliboluensis

Class: Amino-acid biosynthesis. Proteins placed by automatic annotation (unreviewed entries).

Sub-pathway: L-glutamate 5-semialdehyde from L-glutamate
Step 1 of 2: glutamate 5-kinase (EC 2.7.2.11). Genes: proB (ETD96_23895, A0A5S4GRB1)
  L-glutamate + ATP = L-glutamyl 5-phosphate + ADP [RHEA:14877]
Step 2 of 2: glutamate-5-semialdehyde dehydrogenase (EC 1.2.1.41). Genes: proA (ETD96_23890, A0A5S4GRE2)
  L-glutamate 5-semialdehyde + phosphate + NADP(+) = L-glutamyl 5-phosphate + NADPH + H(+) [RHEA:19541]

Sub-pathway: L-proline from L-glutamate 5-semialdehyde
Step 1 of 1: pyrroline-5-carboxylate reductase (EC 1.5.1.2). Genes: proC (ETD96_06345, A0A5S4HK63)
  L-proline + NADP(+) = (S)-1-pyrroline-5-carboxylate + NADPH + 2 H(+) [RHEA:14109]
  L-proline + NAD(+) = (S)-1-pyrroline-5-carboxylate + NADH + 2 H(+) [RHEA:14105]

Not placed at a step:
Other members. Genes: rocD (ETD96_29975, A0A5S4GIB5)
